(R,R)-butane-2,3-diol biosynthesis in Aulographum hederae CBS 113979

Class: Polyol metabolism. Proteins placed by automatic annotation (unreviewed entries).

Sub-pathway: (R,R)-butane-2,3-diol from pyruvate
Step 2 of 3: acetolactate decarboxylase (EC 4.1.1.5). Genes: K402DRAFT_365545 (A0A6G1GJR8)
  (2S)-2-acetolactate + H(+) = (R)-acetoin + CO2 [RHEA:21580]
